Taurine biosynthesis in Rhinopithecus bieti

Class: Organosulfur biosynthesis. Proteins placed by automatic annotation (unreviewed entries).

Sub-pathway: hypotaurine from L-cysteine
Step 1 of 2: cysteine dioxygenase (EC 1.13.11.20). Genes: ENSRBIG00000042118.1 (A0A2K6MMR8)
  L-cysteine + O2 = 3-sulfino-L-alanine + H(+) [RHEA:20441]
